A KEGG organism pathway
Organism: Hydrogenibacillus sp. N12 (Prokaryotes > Bacteria > Bacilli > Hydrogenibacillus)
Genes are placed on KEGG's reference pathway by orthology. The organism may not use every step.

Reactions
- L-Glutamate => 2-Oxoglutarate. L-Glutamate + NAD+ + H2O <=> 2-Oxoglutarate + Ammonia + NADH + H+ (R00243, EC 1.4.1.2). Catalysed by glutamate dehydrogenase: K2M58_08480.
- Taurine => 5-L-Glutamyl-taurine. (5-L-Glutamyl)-peptide + Taurine <=> Peptide + 5-L-Glutamyl-taurine (R01687, EC 2.3.2.2). Catalysed by gamma-glutamyltranspeptidase / glutathione hydrolase: K2M58_09490.
- L-Alanine <=> Pyruvate. L-Alanine + NAD+ + H2O <=> Pyruvate + Ammonia + NADH + H+ (R00396, EC 1.4.1.1). Catalysed by alanine dehydrogenase: ald (K2M58_06525).

This pathway is Taurine and hypotaurine metabolism - Hydrogenibacillus sp. N12.
KEGG pathway hyi00430
Class: Metabolism > Metabolism of other amino acids
